MapMan bin: RNA biosynthesis > transcriptional regulation > transcription factor (GRAS)
Species: Trifolium pratense
Database: MapMan bin assignment (PLAZA 5.0)
Identifier: 15.5.12
Parent bin: RNA biosynthesis > transcriptional regulation

Genes assigned to this bin (58):
TPR.G10564 TPR.G14048 TPR.G15069 TPR.G1720 TPR.G1776 TPR.G18799 TPR.G18812 TPR.G1919 TPR.G19218 TPR.G19873 TPR.G20270 TPR.G20950 TPR.G20962 TPR.G21262 TPR.G21328 TPR.G22563 TPR.G23599 TPR.G23608 TPR.G23621 TPR.G23625 TPR.G23630 TPR.G23633 TPR.G23859 TPR.G24214 TPR.G26992
TPR.G27259 TPR.G27519 TPR.G27580 TPR.G30805 TPR.G30896 TPR.G31343 TPR.G3168 TPR.G31990 TPR.G33332 TPR.G33544 TPR.G34305 TPR.G34859 TPR.G35133 TPR.G35717 TPR.G36033 TPR.G36646 TPR.G36756 TPR.G37407 TPR.G37546 TPR.G37966 TPR.G39098 TPR.G4061 TPR.G5027 TPR.G5555 TPR.G5568
TPR.G5605 TPR.G5637 TPR.G5953 TPR.G6555 TPR.G8507 TPR.G8575 TPR.G9400 TPR.G9581
